One subsystem of 33007.25 (emmamglass/ProbioticsAndWomensHealth), a genome-scale metabolic model of Winkia neuii: 79 reactions and 86 genes.
The model file names no subsystems; reactions are grouped by the subsystem or pathway that their identifiers have in BiGG, VMH, KEGG or MetaCyc, so a group may be only a fragment of its pathway.
Gene identifiers with a prefix, such as jeu:BJP62_11120, appear to be sequence matches in KEGG and can belong to other species.

1. Adenylate Cyclase, Nucleus, EC 4.6.1.1
   ATP -> cAMP + PPi + H+  (cytosol)
   Genes: jeu:BJP62_11120 or ter:Tery_3412 or aba:Acid345_2395 or mmes:MMSR116_21660 or arp:NIES39_A07050 or rhz:RHPLAN_22740 or gez:FE251_02790 or arp:NIES39_E02730 or fri:FraEuI1c_6737 or rhl:LPU83_pLPU83d0820 or acr:Acry_3056 or dal:Dalk_4220 or psin:CAK95_04640 or lfs:HFV01_24045

2. Adenosine 3',5'-Phosphate 5'-Nucleotidohydrolase, Nucleus, EC 3.1.4.17, 3.1.4.53
   H2O + cAMP -> AMP + H+  (cytosol)
   Genes: rfs:C1I64_15250 or ccoh:SAMEA4530647_0482 or nal:B005_3020 or tid:Thein_1492

3. Guanylate Cyclase, Nucleus, EC 4.6.1.1, 4.6.1.2
   GTP -> cGMP + PPi + H+  (cytosol)
   Genes: jeu:BJP62_11120 or ter:Tery_3412 or aba:Acid345_2395 or mmes:MMSR116_21660 or arp:NIES39_A07050 or rhz:RHPLAN_22740 or gez:FE251_02790 or arp:NIES39_E02730 or fri:FraEuI1c_6737 or rhl:LPU83_pLPU83d0820 or acr:Acry_3056 or dal:Dalk_4220 or psin:CAK95_04640 or lfs:HFV01_24045

4. Bis(5'-Adenosyl)-Triphosphatase, EC 3.6.1.29
   ApppA + H2O -> ADP + AMP + H+  (cytosol)
   Genes: kba:A0U89_01885

5. Adp-Ribose Pyrophosphatase, EC 3.6.1.-, 3.6.1.13, 3.6.1.21
   ADPribose + H2O -> AMP + 2 H+ + ribose-5-phosphate  (cytosol)
   Genes: dku:Desku_1218

6. 5'-Nucleotidase, EC 3.1.3.5
   H2O + AMP -> Phosphate + Adenosine  (cytosol)
   Genes: actt:DDD63_10315 or bana:BARAN1_0251 or amy:ADJ76_00680

7. N-Ribosyladenine Ribohydrolase, EC 3.2.2.1, 3.2.2.7
   Adenosine + H2O <-> Adenine + beta-D-Ribofuranose  (cytosol)
   Genes: led:BBK82_42030 or asg:FB03_00490 or csp:WM42_0747 or byl:A4V09_09785

8. Adenine aminohydrolase, EC 3.5.4.2
   Adenine + H2O + H+ <-> HYXN + NH3  (cytosol)
   Genes: paus:NCTC13651_00320

9. Inosinase, EC 3.2.2.1, 3.2.2.2
   Inosine + H2O <-> HYXN + beta-D-Ribofuranose  (cytosol)
   Genes: led:BBK82_42030 or asg:FB03_00490 or csp:WM42_0747 or byl:A4V09_09785

10. Inosine:Phosphate Alpha-D-Ribosyltransferase, EC 2.4.2.1, 2.4.2.15
   HYXN + Ribose 1-phosphate -> Phosphate + Inosine  (cytosol)
   Genes: cfk:CFRA_01805

11. 5'-AMP nucleotidase, EC 3.1.3.5, 3.1.3.99
   H2O + IMP <-> Phosphate + Inosine  (cytosol)
   Genes: actt:DDD63_10315 or bana:BARAN1_0251 or amy:ADJ76_00680

12. Deoxyinosine:orthophosphate ribosyltransferase, EC 2.4.2.1, 2.4.2.4
   HYXN + deoxyribose-1-phosphate -> Deoxyinosine + Phosphate  (cytosol)
   Genes: cfk:CFRA_01805

13. Hypoxanthine Phosphoribosyltransferase, EC 2.4.2.8
   PRPP + HYXN -> PPi + H+ + IMP  (cytosol)
   Genes: xyl:ET495_10910

14. IMP dehydrogenase, EC 1.1.1.205
   IMP + H2O + NAD <-> NADH + H+ + XMP  (cytosol)
   Genes: avu:BK816_02475 or stp:Strop_3837 or mhd:Marky_0232 or pfu:PF0285

15. Gmp Synthetase, EC 6.3.4.1, 6.3.5.2
   NH3 + XMP + ATP -> PPi + AMP + GMP + 3 H+  (cytosol)
   Genes: actt:DDD63_01165 or ard:AXF14_07525

16. 5'-AMP nucleotidase, EC 3.1.3.5
   H2O + GMP <-> Phosphate + Guanosine  (cytosol)
   Genes: actt:DDD63_10315 or bana:BARAN1_0251 or amy:ADJ76_00680

17. Guanosine ribohydrolase, EC 3.2.2.1
   Guanosine + H2O <-> Guanine + beta-D-Ribofuranose  (cytosol)
   Genes: led:BBK82_42030 or asg:FB03_00490 or csp:WM42_0747 or byl:A4V09_09785

18. Diphosphate 5-Phospho-Alpha-D-Ribosyltransferase, EC 2.4.2.22, 2.4.2.7, 2.4.2.8
   PRPP + Guanine -> PPi + H+ + GMP  (cytosol)
   Genes: air:NCTC12972_00766 or cha:CHAB381_0833 or syf:Synpcc7942_2454 or xyl:ET495_10910

19. Guanylate Kinase, EC 2.7.4.8
   ATP + H+ + GMP <-> GDP + ADP  (cytosol)
   Genes: psuf:A1sIA56_03455 or aac:Aaci_0066 or ahw:NCTC11636_00321

20. Deoxyguanosine:orthophosphate ribosyltransferase, EC 2.4.2.1, 2.4.2.4
   deoxyribose-1-phosphate + Guanine -> Phosphate + Deoxyguanosine  (cytosol)
   Genes: cfk:CFRA_01805

21. dGTP triphosphohydrolase, EC 3.1.5.1
   H2O + dGTP <-> Triphosphate + Deoxyguanosine + H+  (cytosol)
   Genes: avc:NCTC10951_00945

22. Purine Nucleoside Phosphorylase, EC 2.4.2.1, 2.4.2.15
   Guanine + Ribose 1-phosphate -> Phosphate + Guanosine  (cytosol)
   Genes: cfk:CFRA_01805

23. Guanine Deaminase, EC 3.5.4.3
   H2O + H+ + Guanine -> NH3 + XAN  (cytosol)
   Genes: rru:Rru_A0650

24. RXN0-363, EC 3.2.2.1, 3.2.2.8
   Xanthosine + H2O <-> D-Ribose + XAN  (cytosol)
   Genes: led:BBK82_42030 or asg:FB03_00490 or csp:WM42_0747 or byl:A4V09_09785

25. Xmp:Pyrophosphate Phosphoribosyltransferase, EC 2.4.2.22, 2.4.2.8
   PRPP + XAN -> PPi + H+ + XMP  (cytosol)
   Genes: cha:CHAB381_0833 or xyl:ET495_10910

26. GMP synthase, EC 6.3.5.2
   H2O + ATP + L-Glutamine + XMP -> PPi + AMP + L-Glutamate + 3 H+ + GMP  (cytosol)
   Genes: actt:DDD63_01165 or ard:AXF14_07525

27. Xanthosine 5'-Phosphate Phosphohydrolase, EC 3.1.3.5
   H2O + XMP -> Phosphate + Xanthosine  (cytosol)
   Genes: actt:DDD63_10315 or bana:BARAN1_0251 or amy:ADJ76_00680

28. Xanthosine:Orthophosphate Ribosyltransferase, EC 2.4.2.-, 2.4.2.1
   XAN + Ribose 1-phosphate -> Phosphate + Xanthosine  (cytosol)
   Genes: cfk:CFRA_01805

29. ADENYLOSUCCINATE-SYNTHASE-RXN, EC 6.3.4.4
   GTP + L-Aspartate + IMP -> Phosphate + GDP + 2 H+ + Adenylosuccinate  (cytosol)
   Genes: ard:AXF14_06165

30. 6-N-(1,2-dicarboxyethyl)AMP AMP-lyase, EC 4.3.2.2
   Adenylosuccinate <-> AMP + Fumarate  (cytosol)
   Genes: avu:BK816_08775

31. 6-N-(1,2-Dicarboxyethyl)Amp Amp-Lyase, EC 4.3.2.2
   SAICAR <-> Fumarate + AICAR  (cytosol)
   Genes: avu:BK816_08775

32. 10-Formyltetrahydrofolate:5'-phosphoribosyl-5-amino-4-, EC 2.1.2.3
   10-Formyltetrahydrofolate + AICAR <-> FAICAR + Tetrahydrofolate  (cytosol)
   Genes: soo:FBF35_02430

33. Phosphoribosylglycinamide Formyltransferase, EC 2.1.2.2
   10-Formyltetrahydrofolate + GAR <-> H+ + Tetrahydrofolate + N-Formyl-GAR  (cytosol)
   Genes: micb:MicB006_4400 or mcu:HMPREF0573_11304

34. Phosphoribosylformylglycinamidine Synthase, EC 6.3.5.3
   H2O + ATP + L-Glutamine + N-Formyl-GAR -> 5'-Phosphoribosylformylglycinamidine + ADP + Phosphate + L-Glutamate + H+  (cytosol)
   Genes: opr:Ocepr_0685 or taci:TDSAC_1210

35. Phosphoribosylformylglycinamidine Cyclo-Ligase, EC 6.3.3.1
   ATP + 5'-Phosphoribosylformylglycinamidine <-> ADP + Phosphate + H+ + AIR  (cytosol)
   Genes: air:NCTC12972_01636

36. 5-Amino-1-(5-Phospho-D-Ribosyl)Imidazole:Carbon-Dioxide Ligase (Adp-Forming), EC 6.3.4.18
   H2CO3 + AIR + ATP -> 5-phosphoribosyl-5-carboxyaminoimidazole + ADP + Phosphate + 2 H+  (cytosol)
   Genes: gez:FE251_02815

37. IMP 1,2-hydrolase (decyclizing), EC 2.1.2.3, 3.5.4.10
   FAICAR -> H2O + IMP  (cytosol)
   Genes: soo:FBF35_02430

38. Amp Phosphoribohydrolase, EC 3.2.2.4
   H2O + AMP <-> alpha-D-Ribose 5-phosphate + Adenine  (cytosol)
   Genes: hde:HDEF_0153

39. ADENPRIBOSYLTRAN-RXN, EC 2.4.2.7, 2.4.2.8
   PRPP + Adenine -> PPi + AMP + H+  (cytosol)
   Genes: air:NCTC12972_00766 or syf:Synpcc7942_2454 or xyl:ET495_10910

40. Purine Nucleoside Phosphorylase, EC 2.4.2.1
   Phosphate + Adenosine <-> Adenine + Ribose 1-phosphate  (cytosol)
   Genes: cfk:CFRA_01805

41. Deoxyadenosine:orthophosphate ribosyltransferase, EC 2.4.2.1
   Adenine + deoxyribose-1-phosphate -> Phosphate + Deoxyadenosine  (cytosol)
   Genes: cfk:CFRA_01805

42. 2'-Deoxyadenosine 5'-monophosphate phosphohydrolase, EC 3.1.3.5
   dAMP + H2O -> Deoxyadenosine + Phosphate  (cytosol)
   Genes: actt:DDD63_10315 or bana:BARAN1_0251 or amy:ADJ76_00680

43. Sulfate Adenylyltransferase, EC 2.7.7.4
   APS + PPi -> Sulfate + ATP  (cytosol)
   Genes: cdq:BOQ54_18705 or brq:CIT40_27720 or pmob:HG718_01310 or aol:S58_11700 or bju:BJ6T_83700

44. Adenylylsulfate Kinase, EC 2.7.1.25
   ATP + APS <-> 3-phosphoadenylylsulfate + ADP + H+  (cytosol)
   Genes: cdq:BOQ54_18705 or brq:CIT40_27720 or pmob:HG718_01310 or aol:S58_11700 or bju:BJ6T_83700

45. Allantoin Synthetase, EC 4.1.1.-
   5-Hydroxy-2-oxo-4-ureido-2,5-dihydro-1H-imidazole-5-carboxylate + H+ -> Allantoin + CO2  (cytosol)
   Genes: rxy:Rxyl_2841

46. GTP:pyruvate 2-O-phosphotransferase, EC 2.7.1.40
   Phosphoenolpyruvate + GDP + H+ <-> Pyruvate + GTP  (cytosol)
   Genes: actz:CWT12_05175

47. dATP:pyruvate O2-phosphotransferase, EC 2.7.1.40
   Phosphoenolpyruvate + H+ + dGDP <-> dGTP + Pyruvate  (cytosol)
   Genes: actz:CWT12_05175

48. dATP:pyruvate 2-O-phosphotransferase, EC 2.7.1.40
   dADP + Phosphoenolpyruvate + H+ <-> dATP + Pyruvate  (cytosol)
   Genes: actz:CWT12_05175

49. Dadp Phosphotransferase, EC 2.7.4.6
   ATP + dADP <-> ADP + dATP  (cytosol)
   Genes: phw:G7075_09120

50. 2'-Deoxyguanosine 5'-triphosphate diphosphohydrolase, EC 3.6.1.-, 3.6.1.19
   H2O + dGTP -> PPi + 2 H+ + dGMP  (cytosol)
   Genes: amy:ADJ76_01595 or cst:CLOST_0588

51. 2'-Deoxyguanosine 5'-monophosphate phosphohydrolase, EC 3.1.3.5
   dGMP + H2O -> Deoxyguanosine + Phosphate  (cytosol)
   Genes: actt:DDD63_10315 or bana:BARAN1_0251 or amy:ADJ76_00680

52. Dgmp Phosphotransferase, EC 2.7.4.12, 2.7.4.8
   ATP + H+ + dGMP <-> dGDP + ADP  (cytosol)
   Genes: psuf:A1sIA56_03455 or aac:Aaci_0066 or ahw:NCTC11636_00321

53. 2'-Deoxyguanosine 5'-diphosphate:oxidized-thioredoxin, EC 1.17.4.1
   GDP + trdrd <-> H2O + dGDP + trdox  (cytosol)
   Genes: jpo:G7058_09485 or soo:FBF35_00715 or tah:SU86_005385 or soo:FBF35_00560 or aai:AARI_29930

54. Dgdp Phosphotransferase, EC 2.7.4.6
   ATP + dGDP <-> ADP + dGTP  (cytosol)
   Genes: phw:G7075_09120

55. 2'-Deoxyadenosine 5'-diphosphate:oxidized-thioredoxin, EC 1.17.4.1
   ADP + trdrd <-> H2O + dADP + trdox  (cytosol)
   Genes: jpo:G7058_09485 or soo:FBF35_00715 or tah:SU86_005385 or soo:FBF35_00560 or aai:AARI_29930

56. Atp:Damp Phosphotransferase, EC 2.7.4.11, 2.7.4.3
   ATP + H+ + dAMP <-> ADP + dADP  (cytosol)
   Genes: ccap:AES38_12550

57. Adenylokinase, EC 2.7.4.3
   ATP + AMP + H+ <-> 2 ADP  (cytosol)
   Genes: ccap:AES38_12550

58. 1-(5'-Phosphoribosyl)-5-Amino-4-Imidazolecarboxamide:Pyrophosphate Phosphoribosyltransferase, EC 2.4.2.7
   5-Amino-4-imidazolecarboxyamide + PRPP -> AICAR + PPi + H+  (cytosol)
   Genes: air:NCTC12972_00766 or syf:Synpcc7942_2454

59. 3.6.4.9-RXN, EC 3.6.1.15, 3.6.1.3, 3.6.1.5
   H2O + ATP -> ADP + Phosphate + H+  (cytosol)
   Genes: amy:ADJ76_08180 or tde:TDE0008 or ksk:KSE_36110

60. Gtp Diphosphokinase, EC 2.7.6.5
   ATP + GTP <-> AMP + 2 H+ + Guanosine 5'-triphosphate,3'-diphosphate  (cytosol)
   Genes: actc:CHIBA101_1354

61. Guanosine-5'-Triphosphate,3'-Diphosphate Pyrophosphatase, EC 3.6.1.11, 3.6.1.40
   Guanosine 5'-triphosphate,3'-diphosphate + H2O -> Guanosine 3',5'-bis(diphosphate) + Phosphate + H+  (cytosol)
   Genes: acry:AC20117_13780 or cig:E7741_11400

62. Guanosine-3',5'-bis(diphosphate) 3'-pyrophosphohydrolase, EC 3.1.7.2
   H2O + Guanosine 3',5'-bis(diphosphate) -> PPi + GDP  (cytosol)
   Genes: actc:CHIBA101_1354

63. APS:ATP adenylyltransferase, EC 2.7.7.53
   ATP + APS -> Sulfate + H+ + AppppA  (cytosol)
   Genes: thm:CL1_0673 or avu:BK816_04585

64. P1,P4-Bis(5'-Adenosyl)-Tetraphosphate Adenylohydrolase, EC 3.6.1.17, 3.6.1.61
   AppppA + H2O <-> ATP + AMP + H+  (cytosol)
   Genes: mhd:Marky_0630 or pyr:P186_0995 or tco:Theco_2395

65. ADP:ATP adenylyltransferase, EC 2.7.7.53
   ATP + ADP -> Phosphate + H+ + AppppA  (cytosol)
   Genes: thm:CL1_0673 or avu:BK816_04585

66. P1,P4-Bis(5'-nucleosyl)-tetraphosphate nucleotidohydrolase, EC 3.6.1.17
   XppppX + H2O -> XTP + H+ + XMP  (cytosol)
   Genes: pyr:P186_0995

67. XTP pyrophosphohydrolase, EC 3.6.1.-, 3.6.1.19, 3.6.1.66
   XTP + H2O -> PPi + 2 H+ + XMP  (cytosol)
   Genes: amy:ADJ76_01595 or cst:CLOST_0588

68. Bis(5'-Nucleosyl)-Tetraphosphatase (Asymmetrical), EC 3.6.1.17
   GppppG + H2O -> GTP + H+ + GMP  (cytosol)
   Genes: pyr:P186_0995

69. Glutamine Ribosylpyrophosphate 5-Phosphate Amidotransferase, EC 2.4.2.14
   H2O + L-Glutamine + PRPP -> PPi + L-Glutamate + H+ + 5-Phosphoribosylamine  (cytosol)
   Genes: soo:FBF35_09555

70. Phosphoribosylglycinamide Synthetase, EC 6.3.4.13
   5-Phosphoribosylamine + ATP + Glycine -> ADP + Phosphate + H+ + GAR  (cytosol)
   Genes: cfi:Celf_3231

71. 5-carboxyamino-1-(5-phospho-D-ribosyl)imidazole carboxymutase, EC 5.4.99.18
   5'-Phosphoribosyl-4-carboxy-5-aminoimidazole -> H+ + 5-phosphoribosyl-5-carboxyaminoimidazole  (cytosol)
   Genes: avu:BK816_03270

72. GTP diphosphohydrolase (diphosphate-forming), EC 3.6.1.19, 3.6.1.8
   H2O + GTP -> PPi + 2 H+ + GMP  (cytosol)
   Genes: amy:ADJ76_01595 or cst:CLOST_0588

73. ATP:IDP phosphotransferase, EC 2.7.4.6
   ATP + IDP <-> ADP + ITP  (cytosol)
   Genes: phw:G7075_09120

74. Inosine 5'-triphosphate pyrophosphohydrolase, EC 3.6.1.-, 3.6.1.19, 3.6.1.8
   H2O + ITP -> PPi + 2 H+ + IMP  (cytosol)
   Genes: amy:ADJ76_01595 or cst:CLOST_0588

75. ATP:ADP phosphatransferase
   ->
   Genes: phw:G7075_09120 Closed in the default model.

76. Gdp Phosphotransferase, EC 2.7.4.6
   ATP + GDP <-> ADP + GTP  (cytosol)
   Genes: phw:G7075_09120

77. Atp:Didp Phosphotransferase, EC 2.7.4.6
   dIDP + ATP <-> dITP + ADP  (cytosol)
   Genes: phw:G7075_09120

78. 2'-Deoxyinosine-5'-triphosphate pyrophosphohydrolase, EC 3.6.1.-, 3.6.1.19
   dITP + H2O -> dIMP + PPi + 2 H+  (cytosol)
   Genes: amy:ADJ76_01595 or cst:CLOST_0588

79. Phosphoribosylaminoimidazole-Succinocarboxamide Synthetase, EC 6.3.2.6
   ATP + L-Aspartate + 5'-Phosphoribosyl-4-carboxy-5-aminoimidazole -> ADP + Phosphate + 2 H+ + SAICAR  (cytosol)
   Genes: aos:AXE84_03175 or pra:PALO_01055

Genes: actt:DDD63_01165, ard:AXF14_07525, avu:BK816_02475, stp:Strop_3837, mhd:Marky_0232, pfu:PF0285, paus:NCTC13651_00320, mhd:Marky_0630, pyr:P186_0995, tco:Theco_2395, jeu:BJP62_11120, ter:Tery_3412, aba:Acid345_2395, mmes:MMSR116_21660, arp:NIES39_A07050, rhz:RHPLAN_22740, gez:FE251_02790, arp:NIES39_E02730, fri:FraEuI1c_6737, rhl:LPU83_pLPU83d0820, acr:Acry_3056, dal:Dalk_4220, psin:CAK95_04640, lfs:HFV01_24045, kba:A0U89_01885, gez:FE251_02815, dku:Desku_1218, led:BBK82_42030, asg:FB03_00490, csp:WM42_0747, byl:A4V09_09785, actt:DDD63_10315, bana:BARAN1_0251, amy:ADJ76_00680, hde:HDEF_0153, psuf:A1sIA56_03455, aac:Aaci_0066, ahw:NCTC11636_00321, rfs:C1I64_15250, ccoh:SAMEA4530647_0482, nal:B005_3020, tid:Thein_1492, cdq:BOQ54_18705, brq:CIT40_27720, pmob:HG718_01310, aol:S58_11700, bju:BJ6T_83700, rxy:Rxyl_2841, actz:CWT12_05175, ccap:AES38_12550, air:NCTC12972_00766, syf:Synpcc7942_2454, xyl:ET495_10910, cha:CHAB381_0833, micb:MicB006_4400, mcu:HMPREF0573_11304, acry:AC20117_13780, cig:E7741_11400, jpo:G7058_09485, soo:FBF35_00715, tah:SU86_005385, soo:FBF35_00560, aai:AARI_29930, soo:FBF35_02430, cfi:Celf_3231, amy:ADJ76_08180, tde:TDE0008, ksk:KSE_36110, actc:CHIBA101_1354, thm:CL1_0673, avu:BK816_04585, opr:Ocepr_0685, taci:TDSAC_1210, soo:FBF35_09555, avu:BK816_03270, amy:ADJ76_01595, cst:CLOST_0588, avu:BK816_08775, cfk:CFRA_01805, rru:Rru_A0650, phw:G7075_09120, avc:NCTC10951_00945, air:NCTC12972_01636, aos:AXE84_03175, pra:PALO_01055, ard:AXF14_06165

Subsystem: Purine metabolism